AGORA2 Staphylococcus arlettae CVD059: Beta-alanine metabolism
Organism: Staphylococcus arlettae CVD059
4 reactions and 6 genes.

- 4-Aminobutanal + H2O + NAD+ => 4-Aminobutanoate + 2 H+ + NADH in the cytosol. Aminobutyraldehyde Dehydrogenase (EC 1.2.1.-, 1.2.1.19, 1.2.1.3), encoded by (g.25560.CDS.653 or g.25560.CDS.874 or g.25560.CDS.285 or g.25560.CDS.1442) or g.25560.CDS.2322.
- 4-Aminobutanal + H2O + NADP+ <=> 4-Aminobutanoate + 2 H+ + NADPH in the cytosol. 4-Aminobutyraldehyde:nad[c]+ oxidoreductase (EC 1.2.1.3), encoded by g.25560.CDS.1442 or g.25560.CDS.285 or g.25560.CDS.874 or g.25560.CDS.653.
- L-aspartate + H+ => beta-alanine + CO2 in the cytosol. Aspartate 1-Decarboxylase (EC 4.1.1.11, 4.1.1.15), encoded by 1212545.3.85.peg.
- beta-Aminopropion aldehyde + H2O + NAD+ => beta-alanine + 2 H+ + NADH in the cytosol. Beta-Aminopropion Aldehyde:NAD+ Oxidoreductase, encoded by g.25560.CDS.1442 or g.25560.CDS.285 or g.25560.CDS.874 or g.25560.CDS.653.